One subsystem of AGORA2 Porphyromonas uenonis DSM 23387, a genome-scale metabolic model of Porphyromonas uenonis DSM 23387, version 2.01: 3 reactions and 2 genes.
Reactions are grouped by the subsystem they have in other AGORA2 strains.

- L-arginine + H2O -> Ornithine + Urea in the cytoplasm. Arginase (EC 3.5.3.1), encoded by g.242244.CDS.733.
- L-Glutamate 5-semialdehyde -> 1-Pyrroline-5-carboxylate + H2O + H+ in the cytoplasm. L-Glutamate 5-Semialdehyde Dehydratase (Spontaneous), no gene assigned.
- 2-oxoglutaramate + H2O -> 2-Oxoglutarate + Ammonium in the cytoplasm. 2-Oxoglutaramate Amidohydrolase (EC 3.5.1.111, 3.5.1.3), encoded by g.242244.CDS.1249.

Subsystem: Urea cycle